Protein biosynthesis > ribosome biogenesis > small ribosomal subunit (SSU) > SSU proteome
Carica papaya, MapMan bin assignment (PLAZA 5.0)

Identifier: 17.1.3.1
Parent bin: Protein biosynthesis > ribosome biogenesis > small ribosomal subunit (SSU)
Child terms with annotated genes: Protein biosynthesis > ribosome biogenesis > small ribosomal subunit (SSU) > SSU proteome > component RPSa (2); Protein biosynthesis > ribosome biogenesis > small ribosomal subunit (SSU) > SSU proteome > component RPS9 (2); Protein biosynthesis > ribosome biogenesis > small ribosomal subunit (SSU) > SSU proteome > component RPS10 (2); Protein biosynthesis > ribosome biogenesis > small ribosomal subunit (SSU) > SSU proteome > component RPS11 (2); Protein biosynthesis > ribosome biogenesis > small ribosomal subunit (SSU) > SSU proteome > component RPS12 (2); Protein biosynthesis > ribosome biogenesis > small ribosomal subunit (SSU) > SSU proteome > component RPS13 (2); Protein biosynthesis > ribosome biogenesis > small ribosomal subunit (SSU) > SSU proteome > component RPS14 (2); Protein biosynthesis > ribosome biogenesis > small ribosomal subunit (SSU) > SSU proteome > component RPS15 (2); Protein biosynthesis > ribosome biogenesis > small ribosomal subunit (SSU) > SSU proteome > component RPS15a (3); Protein biosynthesis > ribosome biogenesis > small ribosomal subunit (SSU) > SSU proteome > component RPS16 (2); Protein biosynthesis > ribosome biogenesis > small ribosomal subunit (SSU) > SSU proteome > component RPS17 (2); Protein biosynthesis > ribosome biogenesis > small ribosomal subunit (SSU) > SSU proteome > component RPS2 (3); Protein biosynthesis > ribosome biogenesis > small ribosomal subunit (SSU) > SSU proteome > component RPS18 (3); Protein biosynthesis > ribosome biogenesis > small ribosomal subunit (SSU) > SSU proteome > component RPS19 (2); Protein biosynthesis > ribosome biogenesis > small ribosomal subunit (SSU) > SSU proteome > component RPS20 (2); Protein biosynthesis > ribosome biogenesis > small ribosomal subunit (SSU) > SSU proteome > component RPS21 (2); Protein biosynthesis > ribosome biogenesis > small ribosomal subunit (SSU) > SSU proteome > component RPS23 (3); Protein biosynthesis > ribosome biogenesis > small ribosomal subunit (SSU) > SSU proteome > component RPS24 (2); Protein biosynthesis > ribosome biogenesis > small ribosomal subunit (SSU) > SSU proteome > component RPS25 (3); Protein biosynthesis > ribosome biogenesis > small ribosomal subunit (SSU) > SSU proteome > component RPS26 (2); Protein biosynthesis > ribosome biogenesis > small ribosomal subunit (SSU) > SSU proteome > component RPS27 (2); Protein biosynthesis > ribosome biogenesis > small ribosomal subunit (SSU) > SSU proteome > component RPS27a (2); Protein biosynthesis > ribosome biogenesis > small ribosomal subunit (SSU) > SSU proteome > component RPS3 (1); Protein biosynthesis > ribosome biogenesis > small ribosomal subunit (SSU) > SSU proteome > component RPS28 (4); Protein biosynthesis > ribosome biogenesis > small ribosomal subunit (SSU) > SSU proteome > component RPS30 (2); Protein biosynthesis > ribosome biogenesis > small ribosomal subunit (SSU) > SSU proteome > associated component RACK1 (1); Protein biosynthesis > ribosome biogenesis > small ribosomal subunit (SSU) > SSU proteome > component RPS3a (2); Protein biosynthesis > ribosome biogenesis > small ribosomal subunit (SSU) > SSU proteome > component RPS4 (2); Protein biosynthesis > ribosome biogenesis > small ribosomal subunit (SSU) > SSU proteome > component RPS5 (2); Protein biosynthesis > ribosome biogenesis > small ribosomal subunit (SSU) > SSU proteome > component RPS6 (3); Protein biosynthesis > ribosome biogenesis > small ribosomal subunit (SSU) > SSU proteome > component RPS7 (3); Protein biosynthesis > ribosome biogenesis > small ribosomal subunit (SSU) > SSU proteome > component RPS8 (3)

Protein biosynthesis > ribosome biogenesis > small ribosomal subunit (SSU) > SSU proteome > component RPSa (2):
Cpa.g.sc25.174, Cpa.g.sc80.72

Protein biosynthesis > ribosome biogenesis > small ribosomal subunit (SSU) > SSU proteome > component RPS9 (2):
- Cpa.g.sc46.6
- Cpa.g.sc192.11

Protein biosynthesis > ribosome biogenesis > small ribosomal subunit (SSU) > SSU proteome > component RPS10 (2):
Cpa.g.sc107.113, Cpa.g.sc180.29

Protein biosynthesis > ribosome biogenesis > small ribosomal subunit (SSU) > SSU proteome > component RPS11 (2):
Cpa.g.sc187.18 Cpa.g.sc46.80

Protein biosynthesis > ribosome biogenesis > small ribosomal subunit (SSU) > SSU proteome > component RPS12 (2):
Cpa.g.sc462.3, Cpa.g.sc462.2

Protein biosynthesis > ribosome biogenesis > small ribosomal subunit (SSU) > SSU proteome > component RPS13 (2):
- Cpa.g.sc29.94
- Cpa.g.sc3.282

Protein biosynthesis > ribosome biogenesis > small ribosomal subunit (SSU) > SSU proteome > component RPS14 (2):
Cpa.g.sc104.104, Cpa.g.sc21.83

Protein biosynthesis > ribosome biogenesis > small ribosomal subunit (SSU) > SSU proteome > component RPS15 (2):
Cpa.g.sc52.144, Cpa.g.sc58.46

Protein biosynthesis > ribosome biogenesis > small ribosomal subunit (SSU) > SSU proteome > component RPS15a (3):
Cpa.g.sc1.363, Cpa.g.sc190.26, Cpa.g.sc33.169

Protein biosynthesis > ribosome biogenesis > small ribosomal subunit (SSU) > SSU proteome > component RPS16 (2):
Cpa.g.sc51.50, Cpa.g.sc710.1

Protein biosynthesis > ribosome biogenesis > small ribosomal subunit (SSU) > SSU proteome > component RPS17 (2):
- Cpa.g.sc104.73
- Cpa.g.sc12.223

Protein biosynthesis > ribosome biogenesis > small ribosomal subunit (SSU) > SSU proteome > component RPS2 (3):
Cpa.g.sc84.43, Cpa.g.sc1.357, Cpa.g.sc84.44

Protein biosynthesis > ribosome biogenesis > small ribosomal subunit (SSU) > SSU proteome > component RPS18 (3):
Cpa.g.sc26.84 Cpa.g.sc26.83 Cpa.g.sc58.110

Protein biosynthesis > ribosome biogenesis > small ribosomal subunit (SSU) > SSU proteome > component RPS19 (2):
Cpa.g.sc14.164, Cpa.g.sc624.1

Protein biosynthesis > ribosome biogenesis > small ribosomal subunit (SSU) > SSU proteome > component RPS20 (2):
- Cpa.g.sc3.289
- Cpa.g.sc65.28

Protein biosynthesis > ribosome biogenesis > small ribosomal subunit (SSU) > SSU proteome > component RPS21 (2):
Cpa.g.sc48.90, Cpa.g.sc9.39

Protein biosynthesis > ribosome biogenesis > small ribosomal subunit (SSU) > SSU proteome > component RPS23 (3):
Cpa.g.sc114.25, Cpa.g.sc53.19, Cpa.g.sc114.39

Protein biosynthesis > ribosome biogenesis > small ribosomal subunit (SSU) > SSU proteome > component RPS24 (2):
Cpa.g.sc264.13, Cpa.g.sc58.113

Protein biosynthesis > ribosome biogenesis > small ribosomal subunit (SSU) > SSU proteome > component RPS25 (3):
Cpa.g.sc94.48, Cpa.g.sc56.11, Cpa.g.sc56.10

Protein biosynthesis > ribosome biogenesis > small ribosomal subunit (SSU) > SSU proteome > component RPS26 (2):
Cpa.g.sc19.68, Cpa.g.sc2.300

Protein biosynthesis > ribosome biogenesis > small ribosomal subunit (SSU) > SSU proteome > component RPS27 (2):
Cpa.g.sc70.87, Cpa.g.sc70.49

Protein biosynthesis > ribosome biogenesis > small ribosomal subunit (SSU) > SSU proteome > component RPS27a (2):
Cpa.g.sc543.3, Cpa.g.sc69.73

Protein biosynthesis > ribosome biogenesis > small ribosomal subunit (SSU) > SSU proteome > component RPS3 (1):
Cpa.g.sc126.35

Protein biosynthesis > ribosome biogenesis > small ribosomal subunit (SSU) > SSU proteome > component RPS28 (4):
Cpa.g.sc9.375 Cpa.g.sc77.93 Cpa.g.sc1.384 Cpa.g.sc1.386

Protein biosynthesis > ribosome biogenesis > small ribosomal subunit (SSU) > SSU proteome > component RPS30 (2):
Cpa.g.sc53.31, Cpa.g.sc78.57

Protein biosynthesis > ribosome biogenesis > small ribosomal subunit (SSU) > SSU proteome > associated component RACK1 (1):
- Cpa.g.sc3.429

Protein biosynthesis > ribosome biogenesis > small ribosomal subunit (SSU) > SSU proteome > component RPS3a (2):
- Cpa.g.sc264.3
- Cpa.g.sc58.59

Protein biosynthesis > ribosome biogenesis > small ribosomal subunit (SSU) > SSU proteome > component RPS4 (2):
Cpa.g.sc1.326, Cpa.g.sc70.92

Protein biosynthesis > ribosome biogenesis > small ribosomal subunit (SSU) > SSU proteome > component RPS5 (2):
Cpa.g.sc103.75, Cpa.g.sc85.10

Protein biosynthesis > ribosome biogenesis > small ribosomal subunit (SSU) > SSU proteome > component RPS6 (3):
Cpa.g.sc209.28 Cpa.g.sc36.166 Cpa.g.sc55.81

Protein biosynthesis > ribosome biogenesis > small ribosomal subunit (SSU) > SSU proteome > component RPS7 (3):
- Cpa.g.sc2.174
- Cpa.g.sc282.5
- Cpa.g.sc3.500

Protein biosynthesis > ribosome biogenesis > small ribosomal subunit (SSU) > SSU proteome > component RPS8 (3):
Cpa.g.sc157.9 Cpa.g.sc8.106 Cpa.g.sc12.207
